L-methionine biosynthesis via de novo pathway in Chlorobaculum thiosulfatiphilum

Class: Amino-acid biosynthesis. Proteins placed by automatic annotation (unreviewed entries).

Sub-pathway: L-homoserine from L-aspartate
Step 1 of 3: aspartate kinase (EC 2.7.2.4). Genes: lysC (FGF66_06205, A0A5C4S6X0)
  L-aspartate + ATP = 4-phospho-L-aspartate + ADP [RHEA:23776]
Step 1 of 3: aspartate kinase (EC 2.7.2.4); homoserine dehydrogenase (EC 1.1.1.3). Genes: thrA (FGF66_01865, A0A5C4SBE7)
  L-aspartate + ATP = 4-phospho-L-aspartate + ADP [RHEA:23776]
  L-homoserine + NAD(+) = L-aspartate 4-semialdehyde + NADH + H(+) [RHEA:15757]
  L-homoserine + NADP(+) = L-aspartate 4-semialdehyde + NADPH + H(+) [RHEA:15761]
Step 2 of 3: aspartate-semialdehyde dehydrogenase (EC 1.2.1.11). Genes: asd (FGF66_01425, A0A5C4SA05)
  L-aspartate 4-semialdehyde + phosphate + NADP(+) = 4-phospho-L-aspartate + NADPH + H(+) [RHEA:24284]

Sub-pathway: L-methionine from L-homocysteine (MetH route)
Step 1 of 1: methionine synthase (EC 2.1.1.13). Genes: metH (FGF66_07025, A0A5C4S6L4)
  (6S)-5-methyl-5,6,7,8-tetrahydrofolate + L-homocysteine = (6S)-5,6,7,8-tetrahydrofolate + L-methionine [RHEA:11172]

Sub-pathway: O-acetyl-L-homoserine from L-homoserine
Step 1 of 1: homoserine O-acetyltransferase (EC 2.3.1.31). Genes: metX (FGF66_05590, A0A5C4S7T5)
  L-homoserine + acetyl-CoA = O-acetyl-L-homoserine + CoA [RHEA:13701]
